Glyma.17G024300 targets
Glycine max, PlantRegMap

Method: promoter motif matches that lie in conserved elements or pass the FunTFBS conservation filter

Targets with a functional binding site (FunTFBS) (589):
Glyma.15G209900, Glyma.04G022800, Glyma.08G335400, Glyma.20G190200, Glyma.11G200000, Glyma.08G004600, Glyma.01G096600, Glyma.13G236600, Glyma.10G288500, Glyma.04G203700, Glyma.09G094300, Glyma.08G213600, Glyma.15G059300, Glyma.19G250400, Glyma.11G052600, Glyma.06G014100, Glyma.09G114200, Glyma.13G246700, Glyma.01G009400, Glyma.09G130400, Glyma.14G086300, Glyma.13G258600, Glyma.03G132500, Glyma.03G242800, Glyma.18G236400,
Glyma.14G104500, Glyma.17G179000, Glyma.19G086600, Glyma.05G189200, Glyma.05G116100, Glyma.07G224000, Glyma.05G088600, Glyma.04G054800, Glyma.19G198100, Glyma.05G202000, Glyma.12G018800, Glyma.10G240200, Glyma.12G182900, Glyma.18G176400, Glyma.20G200500, Glyma.04G098200, Glyma.10G155000, Glyma.11G081000, Glyma.06G154400, Glyma.12G117500, Glyma.03G141300, Glyma.13G155000, Glyma.15G241800, Glyma.18G019500, Glyma.15G145500,
Glyma.11G232000, Glyma.05G143700, Glyma.16G094700, Glyma.13G233200, Glyma.08G192500, Glyma.06G135700, Glyma.10G227800, Glyma.19G013600, Glyma.10G020400, Glyma.05G134900, Glyma.19G120100, Glyma.16G025200, Glyma.11G097300, Glyma.11G201900, Glyma.01G154300, Glyma.19G136600, Glyma.02G233600, Glyma.20G060500, Glyma.13G285000, Glyma.06G057800, Glyma.12G186000, Glyma.03G238300, Glyma.16G006800, Glyma.16G144300, Glyma.10G081500,
Glyma.08G318500, Glyma.10G203800, Glyma.15G258000, Glyma.07G133800, Glyma.09G007900, Glyma.09G004600, Glyma.08G244400, Glyma.20G089700, Glyma.07G159000, Glyma.17G087300, Glyma.09G011300, Glyma.20G016400, Glyma.17G085300, Glyma.08G286600, Glyma.04G217400, Glyma.15G189600, Glyma.07G040000, Glyma.01G075200, Glyma.05G197200, Glyma.19G127400, Glyma.02G075600, Glyma.18G096800, Glyma.15G164000, Glyma.13G064600, Glyma.08G058800,
Glyma.07G090100, Glyma.01G044300, Glyma.18G070400, Glyma.01G144200, Glyma.01G150100, Glyma.18G210200, Glyma.10G163100, Glyma.12G230300, Glyma.17G006000, Glyma.15G012000, Glyma.15G003100, Glyma.05G072600, Glyma.16G041000, Glyma.05G122500, Glyma.04G142900, Glyma.04G034800, Glyma.10G024300, Glyma.09G201700, Glyma.02G166600, Glyma.06G180900, Glyma.04G158000, Glyma.04G167900, Glyma.08G084300, Glyma.12G144700, Glyma.06G026900,
Glyma.20G162400, Glyma.10G112600, Glyma.02G149600, Glyma.08G170000, Glyma.05G069800, Glyma.06G124300, Glyma.11G168600, Glyma.18G007000, Glyma.03G055600, Glyma.19G005000, Glyma.04G240800, Glyma.12G238600, Glyma.13G339200, Glyma.08G283900, Glyma.05G186800, Glyma.05G102000, Glyma.19G110900, Glyma.16G112300, Glyma.19G062900, Glyma.08G322100, Glyma.13G242200, Glyma.15G237700, Glyma.06G293500, Glyma.08G354000, Glyma.01G018600,
Glyma.20G221600, Glyma.15G108600, Glyma.18G113800, Glyma.14G138500, Glyma.06G309800, Glyma.01G053200, Glyma.18G190200, Glyma.16G003000, Glyma.09G177500, Glyma.13G255400, Glyma.15G234500, Glyma.09G110400, Glyma.01G021600, Glyma.20G006600, Glyma.03G083600, Glyma.01G009800, Glyma.05G117200, Glyma.03G159800, Glyma.08G215700, Glyma.15G046200, Glyma.10G269700, Glyma.13G363200, Glyma.04G050500, Glyma.18G198100, Glyma.01G009100,
Glyma.18G001600, Glyma.18G216400, Glyma.13G089900, Glyma.12G134700, Glyma.04G140300, Glyma.17G008400, Glyma.16G207100, Glyma.15G115800, Glyma.17G244100, Glyma.15G077000, Glyma.15G114700, Glyma.08G317300, Glyma.19G232500, Glyma.05G198600, Glyma.20G137100, Glyma.06G143500, Glyma.10G068600, Glyma.15G059400, Glyma.05G096600, Glyma.15G080300, Glyma.01G072500, Glyma.03G114500, Glyma.14G156100, Glyma.01G121600, Glyma.07G165600,
Glyma.11G182200, Glyma.10G129900, Glyma.06G075200, Glyma.17G065300, Glyma.16G120200, Glyma.08G040600, Glyma.11G001700, Glyma.13G167500, Glyma.20G200800, Glyma.19G221700, Glyma.14G025000, Glyma.13G241500, Glyma.14G061700, Glyma.07G227300, Glyma.03G097000, Glyma.18G003300, Glyma.09G041500, Glyma.04G015400, Glyma.01G041600, Glyma.14G129500, Glyma.13G219100, Glyma.18G062600, Glyma.10G123200, Glyma.10G067700, Glyma.09G156400,
Glyma.12G214800, Glyma.20G215800, Glyma.11G229200, Glyma.06G230700, Glyma.20G083500, Glyma.13G006800, Glyma.10G246400, Glyma.04G252700, Glyma.20G101400, Glyma.13G254400, Glyma.18G069700, Glyma.16G021200, Glyma.10G297600, Glyma.08G199200, Glyma.04G074700, Glyma.07G167700, Glyma.15G211000, Glyma.14G012200, Glyma.02G049500, Glyma.10G210500, Glyma.08G018400, Glyma.08G287200, Glyma.10G113200, Glyma.10G096300, Glyma.05G114400,
Glyma.13G068400, Glyma.20G159500, Glyma.08G143700, Glyma.03G201800, Glyma.12G063700, Glyma.10G178900, Glyma.05G017800, Glyma.18G198200, Glyma.18G017300, Glyma.14G197400, Glyma.09G204200, Glyma.20G064800, Glyma.01G076400, Glyma.11G075700, Glyma.08G201900, Glyma.09G014300, Glyma.18G006100, Glyma.16G108800, Glyma.13G236500, Glyma.17G070400, Glyma.07G029300, Glyma.09G269900, Glyma.03G222900, Glyma.10G225100, Glyma.05G196700,
Glyma.02G230100, Glyma.08G115800, Glyma.18G240200, Glyma.04G098100, Glyma.04G022700, Glyma.07G082600, Glyma.16G017700, Glyma.02G273600, Glyma.15G093100, Glyma.08G165600, Glyma.20G118100, Glyma.14G185200, Glyma.18G066500, Glyma.15G036500, Glyma.15G192200, Glyma.05G007400, Glyma.08G187400, Glyma.10G015400, Glyma.17G246100, Glyma.20G189000, Glyma.19G056800, Glyma.11G034400, Glyma.06G230200, Glyma.08G064700, Glyma.09G084000,
Glyma.13G204300, Glyma.11G224300, Glyma.06G087100, Glyma.07G144900, Glyma.05G248500, Glyma.12G165500, Glyma.06G067100, Glyma.03G229000, Glyma.13G311000, Glyma.02G302000, Glyma.04G121900, Glyma.12G003500, Glyma.17G083100, Glyma.10G286700, Glyma.12G139600, Glyma.17G046500, Glyma.11G229700, Glyma.15G066900, Glyma.09G052800, Glyma.02G180300, Glyma.19G101800, Glyma.20G026200, Glyma.09G166700, Glyma.20G151800, Glyma.12G098700,
Glyma.19G220000, Glyma.06G148400, Glyma.10G090400, Glyma.02G027500, Glyma.18G214200, Glyma.08G240900, Glyma.17G058200, Glyma.11G105100, Glyma.11G199800, Glyma.07G105900, Glyma.18G156000, Glyma.18G186900, Glyma.10G014200, Glyma.09G009500, Glyma.03G124000, Glyma.02G089300, Glyma.12G088100, Glyma.03G000700, Glyma.10G136800, Glyma.02G310700, Glyma.04G085500, Glyma.14G084500, Glyma.12G081800, Glyma.14G195100, Glyma.19G076400,
Glyma.05G041300, Glyma.19G004200, Glyma.08G329300, Glyma.15G000300, Glyma.19G041200, Glyma.09G279500, Glyma.01G154500, Glyma.16G129900, Glyma.06G054900, Glyma.17G135800, Glyma.10G218300, Glyma.13G277300, Glyma.08G199100, Glyma.10G016800, Glyma.01G118200, Glyma.07G058200, Glyma.05G108000, Glyma.18G175200, Glyma.19G103700, Glyma.19G122700, Glyma.19G071300, Glyma.07G231700, Glyma.06G118100, Glyma.13G076600, Glyma.01G100000,
Glyma.17G120800, Glyma.20G190100, Glyma.08G136900, Glyma.09G268200, Glyma.19G065800, Glyma.12G027800, Glyma.06G285600, Glyma.07G231800, Glyma.05G001000, Glyma.08G001600, Glyma.01G097300, Glyma.09G044800, Glyma.06G136200, Glyma.15G194800, Glyma.01G090100, Glyma.11G140100, Glyma.04G137400, Glyma.01G139800, Glyma.05G086100, Glyma.16G164000, Glyma.20G103100, Glyma.11G256900, Glyma.06G057200, Glyma.17G150300, Glyma.02G085700,
Glyma.02G133400, Glyma.17G157100, Glyma.14G156200, Glyma.02G125300, Glyma.15G256800, Glyma.11G210800, Glyma.14G215800, Glyma.12G144900, Glyma.08G258600, Glyma.03G003500, Glyma.16G027200, Glyma.12G239300, Glyma.08G317600, Glyma.01G180400, Glyma.07G016500, Glyma.07G052300, Glyma.06G109800, Glyma.01G011400, Glyma.01G089500, Glyma.18G163900, Glyma.17G079300, Glyma.01G226900, Glyma.19G090900, Glyma.17G117600, Glyma.06G028500,
Glyma.15G024800, Glyma.10G143600, Glyma.03G227100, Glyma.U019500, Glyma.04G109500, Glyma.17G240400, Glyma.05G095900, Glyma.07G217400, Glyma.16G144700, Glyma.02G154800, Glyma.10G272000, Glyma.18G038500, Glyma.03G003800, Glyma.08G359700, Glyma.15G255500, Glyma.18G288000, Glyma.18G085900, Glyma.02G240000, Glyma.11G047800, Glyma.09G157200, Glyma.16G186900, Glyma.08G025200, Glyma.14G032100, Glyma.04G114900, Glyma.01G194100,
Glyma.18G104500, Glyma.10G200500, Glyma.11G222600, Glyma.11G045200, Glyma.19G008900, Glyma.03G258200, Glyma.14G054100, Glyma.09G104100, Glyma.03G020700, Glyma.05G009700, Glyma.06G150600, Glyma.02G172700, Glyma.02G091700, Glyma.06G111100, Glyma.19G097000, Glyma.19G122900, Glyma.10G237600, Glyma.16G018400, Glyma.14G073100, Glyma.09G139500, Glyma.13G239300, Glyma.12G129800, Glyma.12G116000, Glyma.04G200600, Glyma.01G046400,
Glyma.07G042200, Glyma.06G248100, Glyma.02G107100, Glyma.15G211900, Glyma.20G216000, Glyma.13G002400, Glyma.07G132200, Glyma.16G041400, Glyma.18G212600, Glyma.07G022200, Glyma.20G095200, Glyma.16G051400, Glyma.08G311100, Glyma.12G025900, Glyma.06G097400, Glyma.03G233300, Glyma.18G007100, Glyma.06G089000, Glyma.13G092200, Glyma.19G150900, Glyma.14G080600, Glyma.11G174000, Glyma.19G074500, Glyma.13G038700, Glyma.07G163900,
Glyma.05G080100, Glyma.09G073000, Glyma.20G119500, Glyma.01G103200, Glyma.03G080400, Glyma.02G203000, Glyma.08G233800, Glyma.11G015900, Glyma.14G138900, Glyma.06G037600, Glyma.07G058400, Glyma.12G093600, Glyma.11G088800, Glyma.09G080500, Glyma.10G242300, Glyma.16G097500, Glyma.09G016700, Glyma.08G009900, Glyma.09G003900, Glyma.12G023300, Glyma.15G110700, Glyma.01G159400, Glyma.07G067600, Glyma.08G084600, Glyma.07G114100,
Glyma.05G081200, Glyma.07G211600, Glyma.11G070500, Glyma.06G151000, Glyma.U021800, Glyma.05G194200, Glyma.11G244500, Glyma.19G057600, Glyma.01G161200, Glyma.02G291900, Glyma.05G247000, Glyma.08G215800, Glyma.15G259300, Glyma.19G050700, Glyma.17G059300, Glyma.03G218500, Glyma.03G103000, Glyma.04G095700, Glyma.15G112300, Glyma.04G143000, Glyma.06G305900, Glyma.13G253000, Glyma.10G133400, Glyma.04G036000, Glyma.12G027900,
Glyma.07G218500, Glyma.08G341600, Glyma.11G228200, Glyma.19G126200, Glyma.08G171200, Glyma.07G224300, Glyma.13G209900, Glyma.U017800, Glyma.04G046100, Glyma.01G006900, Glyma.02G215300, Glyma.11G104100, Glyma.11G086900, Glyma.01G088500, Glyma.04G215300, Glyma.13G090900, Glyma.05G104800, Glyma.05G106200, Glyma.07G150100, Glyma.09G134000, Glyma.19G063400, Glyma.15G211100, Glyma.06G165200, Glyma.09G084700, Glyma.06G057100,
Glyma.20G180100, Glyma.17G215100, Glyma.06G318000, Glyma.15G170300, Glyma.04G135600, Glyma.09G142100, Glyma.03G015800, Glyma.11G007300, Glyma.17G244800, Glyma.07G108700, Glyma.11G098900, Glyma.20G055900, Glyma.07G037400, Glyma.07G191900

Targets with a motif in a conserved element (990):
Glyma.11G036800, Glyma.03G198200, Glyma.09G133600, Glyma.18G008600, Glyma.06G127500, Glyma.08G135300, Glyma.02G115700, Glyma.11G255100, Glyma.16G189800, Glyma.02G057600, Glyma.02G072000, Glyma.07G030600, Glyma.06G069500, Glyma.04G043400, Glyma.16G041800, Glyma.09G044200, Glyma.03G056300, Glyma.03G019700, Glyma.10G219800, Glyma.20G249700, Glyma.20G031900, Glyma.10G111200, Glyma.19G087800, Glyma.13G347900, Glyma.15G101100,
Glyma.07G076200, Glyma.19G007900, Glyma.14G143100, Glyma.11G247100, Glyma.06G039300, Glyma.08G239500, Glyma.11G085700, Glyma.10G168700, Glyma.16G203800, Glyma.09G020800, Glyma.18G208900, Glyma.13G241700, Glyma.17G083700, Glyma.17G243400, Glyma.09G231400, Glyma.02G019300, Glyma.05G081400, Glyma.13G012100, Glyma.06G025500, Glyma.13G343100, Glyma.05G241000, Glyma.02G272900, Glyma.18G117700, Glyma.08G151900, Glyma.18G066100,
Glyma.17G158900, Glyma.19G232700, Glyma.05G026600, Glyma.15G064600, Glyma.03G245000, Glyma.13G368800, Glyma.10G228500, Glyma.01G031200, Glyma.03G065800, Glyma.06G254200, Glyma.14G223900, Glyma.02G213800, Glyma.06G021100, Glyma.13G196300, Glyma.16G132400, Glyma.02G250700, Glyma.15G157900, Glyma.15G053300, Glyma.04G206200, Glyma.20G145500, Glyma.10G165900, Glyma.08G238300, Glyma.09G143100, Glyma.08G366800, Glyma.18G062500,
Glyma.08G168300, Glyma.13G012200, Glyma.11G032200, Glyma.14G106200, Glyma.06G036100, Glyma.03G063100, Glyma.02G094800, Glyma.14G001800, Glyma.03G161700, Glyma.09G154100, Glyma.12G071900, Glyma.19G060800, Glyma.01G229400, Glyma.16G091300, Glyma.04G149300, Glyma.04G091900, Glyma.12G038600, Glyma.13G313400, Glyma.16G014400, Glyma.04G065500, Glyma.13G280000, Glyma.19G132200, Glyma.12G025200, Glyma.18G047400, Glyma.15G246400,
Glyma.U044900, Glyma.07G081200, Glyma.03G220500, Glyma.19G131200, Glyma.07G089000, Glyma.20G199700, Glyma.11G051300, Glyma.09G097300, Glyma.13G245900, Glyma.18G088400, Glyma.05G116600, Glyma.10G226900, Glyma.13G055200, Glyma.05G129900, Glyma.10G027000, Glyma.04G114300, Glyma.17G113600, Glyma.15G101600, Glyma.02G300700, Glyma.08G047700, Glyma.11G048800, Glyma.19G081400, Glyma.13G358500, Glyma.04G108600, Glyma.12G091700,
Glyma.06G002800, Glyma.17G000900, Glyma.09G110800, Glyma.14G003300, Glyma.02G255100, Glyma.15G226000, Glyma.01G220600, Glyma.08G226900, Glyma.14G007500, Glyma.13G060800, Glyma.11G007800, Glyma.15G107700, Glyma.16G134700, Glyma.06G093700, Glyma.08G103200, Glyma.12G025100, Glyma.08G215900, Glyma.06G150700, Glyma.04G236800, Glyma.17G161700, Glyma.15G136400, Glyma.12G141800, Glyma.08G164800, Glyma.10G213600, Glyma.04G053900,
Glyma.09G158200, Glyma.18G007800, Glyma.19G018000, Glyma.07G234900, Glyma.06G118200, Glyma.05G238300, Glyma.17G142900, Glyma.01G042900, Glyma.17G048000, Glyma.08G075000, Glyma.10G196500, Glyma.09G242700, Glyma.10G036200, Glyma.08G337600, Glyma.06G001000, Glyma.13G279100, Glyma.20G212900, Glyma.03G106200, Glyma.06G051200, Glyma.04G138500, Glyma.05G009000, Glyma.02G106400, Glyma.01G192600, Glyma.10G246300, Glyma.20G122100,
Glyma.16G149500, Glyma.15G244700, Glyma.12G050700, Glyma.10G213800, Glyma.09G225500, Glyma.10G285700, Glyma.09G183700, Glyma.19G139200, Glyma.01G207600, Glyma.15G088500, Glyma.13G272600, Glyma.13G053300, Glyma.01G095300, Glyma.10G270300, Glyma.17G002400, Glyma.03G005900, Glyma.09G195800, Glyma.12G225400, Glyma.16G057800, Glyma.06G206800, Glyma.11G139000, Glyma.11G172200, Glyma.19G024600, Glyma.08G107900, Glyma.18G063000,
Glyma.16G083400, Glyma.13G210900, Glyma.13G021100, Glyma.03G195800, Glyma.04G010500, Glyma.13G283300, Glyma.17G060900, Glyma.11G165000, Glyma.19G247400, Glyma.16G090500, Glyma.08G333800, Glyma.20G136400, Glyma.04G097100, Glyma.13G223700, Glyma.02G305000, Glyma.04G052900, Glyma.02G053900, Glyma.09G210500, Glyma.04G178600, Glyma.02G190100, Glyma.04G084400, Glyma.14G123000, Glyma.08G334300, Glyma.03G120400, Glyma.02G192700,
Glyma.07G020300, Glyma.06G001300, Glyma.19G140400, Glyma.02G225100, Glyma.07G082200, Glyma.06G314700, Glyma.U029400, Glyma.19G187300, Glyma.07G099100, Glyma.07G043200, Glyma.15G163800, Glyma.18G001300, Glyma.06G074800, Glyma.07G070000, Glyma.15G072600, Glyma.20G230100, Glyma.01G245100, Glyma.19G187400, Glyma.11G064500, Glyma.13G288300, Glyma.10G128200, Glyma.07G025500, Glyma.06G304400, Glyma.04G089300, Glyma.18G246600,
Glyma.03G234800, Glyma.04G067600, Glyma.15G130700, Glyma.16G025000, Glyma.01G022000, Glyma.03G195900, Glyma.10G014100, Glyma.08G344900, Glyma.07G212100, Glyma.02G157000, Glyma.03G149800, Glyma.18G029200, Glyma.09G138100, Glyma.20G162000, Glyma.12G010300, Glyma.06G109500, Glyma.20G054300, Glyma.20G079700, Glyma.15G065800, Glyma.02G174600, Glyma.05G153300, Glyma.03G264000, Glyma.15G201900, Glyma.06G033300, Glyma.10G095400,
Glyma.16G148500, Glyma.14G177000, Glyma.03G082000, Glyma.17G125500, Glyma.15G139100, Glyma.06G214800, Glyma.07G190100, Glyma.08G131300, Glyma.18G024200, Glyma.11G039700, Glyma.13G334900, Glyma.02G183100, Glyma.16G022800, Glyma.12G025000, Glyma.08G141700, Glyma.15G163600, Glyma.18G073900, Glyma.17G108500, Glyma.20G186800, Glyma.06G189000, Glyma.18G093200, Glyma.09G144600, Glyma.14G090600, Glyma.18G098200, Glyma.20G165800,
Glyma.17G159400, Glyma.20G245300, Glyma.17G159700, Glyma.12G038300, Glyma.02G080400, Glyma.16G177100, Glyma.08G049500, Glyma.06G257800, Glyma.01G208500, Glyma.17G078100, Glyma.11G086300, Glyma.15G180400, Glyma.04G221900, Glyma.13G284700, Glyma.03G169400, Glyma.U011500, Glyma.14G045400, Glyma.14G039000, Glyma.12G187800, Glyma.08G322500, Glyma.13G298100, Glyma.11G133200, Glyma.15G095200, Glyma.13G013700, Glyma.01G137700,
Glyma.14G178800, Glyma.09G024800, Glyma.20G193700, Glyma.06G217700, Glyma.05G195300, Glyma.11G159000, Glyma.02G037700, Glyma.01G039400, Glyma.01G170100, Glyma.07G081600, Glyma.01G071300, Glyma.05G169000, Glyma.10G146600, Glyma.13G134800, Glyma.10G117900, Glyma.16G080300, Glyma.14G166500, Glyma.07G055900, Glyma.17G103900, Glyma.13G003800, Glyma.03G017100, Glyma.14G010400, Glyma.12G057700, Glyma.13G131300, Glyma.09G200500,
Glyma.05G081300, Glyma.06G156000, Glyma.17G015400, Glyma.14G025300, Glyma.07G035300, Glyma.08G124600, Glyma.17G233200, Glyma.11G184500, Glyma.12G179900, Glyma.20G057200, Glyma.13G211000, Glyma.10G285300, Glyma.04G190600, Glyma.06G150800, Glyma.19G205500, Glyma.12G235700, Glyma.11G230200, Glyma.18G263000, Glyma.15G177800, Glyma.03G084300, Glyma.16G001000, Glyma.03G262400, Glyma.06G175500, Glyma.09G283000, Glyma.04G218900,
Glyma.12G139200, Glyma.06G289800, Glyma.02G279400, Glyma.02G224400, Glyma.07G058100, Glyma.20G175500, Glyma.03G190900, Glyma.09G014800, Glyma.12G002300, Glyma.12G226800, Glyma.04G031300, Glyma.14G216400, Glyma.02G025300, Glyma.01G115800, Glyma.15G132500, Glyma.15G261300, Glyma.07G041100, Glyma.08G299200, Glyma.04G023500, Glyma.13G131800, Glyma.18G299600, Glyma.12G218100, Glyma.03G140000, Glyma.12G151300, Glyma.08G318200,
Glyma.08G263800, Glyma.13G175800, Glyma.06G284800, Glyma.03G128600, Glyma.12G016800, Glyma.06G126000, Glyma.03G222100, Glyma.09G212100, Glyma.04G253700, Glyma.15G200200, Glyma.07G177200, Glyma.18G134000, Glyma.07G091300, Glyma.11G179300, Glyma.14G104800, Glyma.15G127200, Glyma.10G254800, Glyma.20G245900, Glyma.03G022500, Glyma.03G258600, Glyma.03G089800, Glyma.10G295900, Glyma.20G094700, Glyma.11G056700, Glyma.05G113900,
Glyma.05G219900, Glyma.06G055000, Glyma.08G333700, Glyma.01G115900, Glyma.09G240900, Glyma.06G144300, Glyma.16G208000, Glyma.09G080900, Glyma.17G207200, Glyma.08G319600, Glyma.03G156500, Glyma.13G249600, Glyma.15G005500, Glyma.08G202100, Glyma.20G225700, Glyma.10G026800, Glyma.14G067700, Glyma.08G139100, Glyma.06G017400, Glyma.02G311400, Glyma.13G159400, Glyma.17G091300, Glyma.04G195500, Glyma.04G041900, Glyma.17G001000,
Glyma.14G172300, Glyma.15G047400, Glyma.07G091000, Glyma.04G089200, Glyma.01G147900, Glyma.13G318800, Glyma.15G167700, Glyma.04G168700, Glyma.05G030800, Glyma.12G011100, Glyma.06G275700, Glyma.09G121900, Glyma.07G135700, Glyma.18G138700, Glyma.01G079700, Glyma.11G200100, Glyma.09G194600, Glyma.17G221300, Glyma.20G203600, Glyma.14G035200, Glyma.11G257000, Glyma.20G061800, Glyma.09G052500, Glyma.20G039600, Glyma.04G001700,
Glyma.20G019400, Glyma.01G037300, Glyma.20G042800, Glyma.10G048300, Glyma.01G115000, Glyma.09G165900, Glyma.U020600, Glyma.02G051800, Glyma.02G297800, Glyma.09G127100, Glyma.03G098600, Glyma.06G291600, Glyma.15G094900, Glyma.10G221300, Glyma.11G178400, Glyma.20G170000, Glyma.18G185600, Glyma.16G134600, Glyma.05G241800, Glyma.13G022700, Glyma.11G140300, Glyma.09G172500, Glyma.07G042400, Glyma.11G158400, Glyma.16G024600,
Glyma.03G019600, Glyma.08G035700, Glyma.18G212400, Glyma.12G076500, Glyma.07G221700, Glyma.04G254000, Glyma.02G131300, Glyma.20G128400, Glyma.17G186100, Glyma.08G211700, Glyma.15G272900, Glyma.11G011000, Glyma.14G063400, Glyma.04G254400, Glyma.11G058500, Glyma.16G204700, Glyma.15G006700, Glyma.07G074800, Glyma.11G089500, Glyma.18G211600, Glyma.13G344600, Glyma.12G084200, Glyma.15G158300, Glyma.02G045000, Glyma.03G113000,
Glyma.04G120400, Glyma.12G089400, Glyma.15G035900, Glyma.09G031800, Glyma.20G020700, Glyma.04G045600, Glyma.01G174900, Glyma.16G128600, Glyma.01G057900, Glyma.02G019200, Glyma.01G134100, Glyma.04G026800, Glyma.06G017000, Glyma.15G148900, Glyma.18G288200, Glyma.09G039600, Glyma.08G218900, Glyma.06G030200, Glyma.19G131000, Glyma.17G040800, Glyma.11G016200, Glyma.06G178000, Glyma.05G083200, Glyma.13G258300, Glyma.05G035200,
Glyma.16G215800, Glyma.09G234400, Glyma.11G184400, Glyma.04G195400, Glyma.19G025700, Glyma.13G021800, Glyma.19G203500, Glyma.07G243000, Glyma.14G008800, Glyma.20G130700, Glyma.02G211200, Glyma.12G003200, Glyma.18G050400, Glyma.14G128500, Glyma.13G293300, Glyma.07G169200, Glyma.20G223900, Glyma.13G199300, Glyma.03G108200, Glyma.16G086400, Glyma.05G218000, Glyma.09G006300, Glyma.07G141600, Glyma.08G335900, Glyma.16G114000,
Glyma.10G261400, Glyma.07G204500, Glyma.17G010100, Glyma.04G025500, Glyma.10G220700, Glyma.05G178600, Glyma.06G253800, Glyma.13G204200, Glyma.17G180500, Glyma.03G235000, Glyma.06G234400, Glyma.03G149100, Glyma.07G005000, Glyma.05G002300, Glyma.16G129800, Glyma.03G057100, Glyma.19G171100, Glyma.14G223800, Glyma.19G018200, Glyma.02G257900, Glyma.02G254900, Glyma.19G108000, Glyma.19G006700, Glyma.19G242400, Glyma.08G034900,
Glyma.12G115700, Glyma.16G013300, Glyma.15G158100, Glyma.12G160200, Glyma.06G116700, Glyma.19G046300, Glyma.19G106100, Glyma.06G136800, Glyma.15G101200, Glyma.18G090000, Glyma.07G221100, Glyma.13G111700, Glyma.04G075400, Glyma.01G190300, Glyma.11G043300, Glyma.03G028600, Glyma.14G035000, Glyma.03G254400, Glyma.07G001700, Glyma.11G128300, Glyma.06G031400, Glyma.18G165100, Glyma.13G254500, Glyma.15G095800, Glyma.18G248600,
Glyma.04G066200, Glyma.17G080300, Glyma.20G088200, Glyma.18G296900, Glyma.10G066000, Glyma.09G016600, Glyma.09G233600, Glyma.19G059500, Glyma.08G278100, Glyma.09G169600, Glyma.20G171400, Glyma.13G217700, Glyma.12G133100, Glyma.13G316800, Glyma.03G121200, Glyma.04G062800, Glyma.04G092000, Glyma.02G241100, Glyma.13G258400, Glyma.07G120200, Glyma.10G136100, Glyma.15G271300, Glyma.09G081900, Glyma.05G184100, Glyma.19G245200,
Glyma.03G161600, Glyma.17G107400, Glyma.20G016300, Glyma.14G156400, Glyma.06G122600, Glyma.16G128800, Glyma.15G051100, Glyma.19G067200, Glyma.10G248100, Glyma.05G190100, Glyma.07G264000, Glyma.16G179800, Glyma.19G093200, Glyma.10G009800, Glyma.04G123500, Glyma.06G143200, Glyma.04G053100, Glyma.01G082400, Glyma.19G196200, Glyma.20G187700, Glyma.08G334700, Glyma.04G244900, Glyma.01G212300, Glyma.20G065400, Glyma.19G167100,
Glyma.17G236500, Glyma.02G205400, Glyma.08G045600, Glyma.18G201900, Glyma.U030600, Glyma.10G003400, Glyma.06G093800, Glyma.04G041800, Glyma.03G136200, Glyma.06G099100, Glyma.18G051500, Glyma.05G100200, Glyma.09G274300, Glyma.08G317400, Glyma.04G210000, Glyma.03G057200, Glyma.05G077800, Glyma.10G048900, Glyma.15G190500, Glyma.13G100100, Glyma.10G160000, Glyma.14G129100, Glyma.18G072600, Glyma.10G159900, Glyma.05G120500,
Glyma.01G228400, Glyma.10G229800, Glyma.14G175900, Glyma.07G205800, Glyma.01G123300, Glyma.10G011800, Glyma.05G060600, Glyma.04G254500, Glyma.02G054200, Glyma.17G106000, Glyma.16G134400, Glyma.05G184000, Glyma.U029300, Glyma.09G231000, Glyma.10G044200, Glyma.10G254700, Glyma.15G245200, Glyma.18G136700, Glyma.08G139000, Glyma.03G002400, Glyma.17G067600, Glyma.20G076400, Glyma.16G114100, Glyma.17G149200, Glyma.12G206400,
Glyma.13G118300, Glyma.02G132600, Glyma.18G037000, Glyma.10G130100, Glyma.09G213700, Glyma.20G115200, Glyma.14G103000, Glyma.05G190400, Glyma.13G308100, Glyma.16G121200, Glyma.02G200400, Glyma.09G052000, Glyma.15G225600, Glyma.07G011200, Glyma.18G258800, Glyma.07G071300, Glyma.10G243500, Glyma.16G052600, Glyma.07G204400, Glyma.14G146400, Glyma.12G129700, Glyma.11G075500, Glyma.05G064500, Glyma.10G060200, Glyma.15G260400,
Glyma.13G361100, Glyma.02G034600, Glyma.03G195500, Glyma.14G061600, Glyma.09G131400, Glyma.12G221400, Glyma.18G094700, Glyma.20G242800, Glyma.03G148500, Glyma.07G019600, Glyma.07G202500, Glyma.14G118500, Glyma.17G077600, Glyma.01G010600, Glyma.15G111000, Glyma.19G127700, Glyma.09G168300, Glyma.04G219100, Glyma.08G014500, Glyma.09G105200, Glyma.19G152500, Glyma.18G108100, Glyma.17G209300, Glyma.13G041700, Glyma.02G170100,
Glyma.03G013200, Glyma.20G233300, Glyma.03G128800, Glyma.02G148000, Glyma.05G228000, Glyma.12G143500, Glyma.01G244700, Glyma.02G248300, Glyma.10G009200, Glyma.15G011100, Glyma.20G141300, Glyma.13G334400, Glyma.04G038200, Glyma.07G257700, Glyma.03G064200, Glyma.16G035100, Glyma.04G168500, Glyma.18G112500, Glyma.18G239400, Glyma.03G009800, Glyma.12G206300, Glyma.18G127300, Glyma.05G096300, Glyma.09G184500, Glyma.12G190900,
Glyma.13G070600, Glyma.01G020500, Glyma.03G046400, Glyma.20G155300, Glyma.09G113700, Glyma.02G006400, Glyma.06G290000, Glyma.13G091900, Glyma.02G202600, Glyma.13G113300, Glyma.02G116100, Glyma.05G156200, Glyma.17G055800, Glyma.08G122500, Glyma.02G089400, Glyma.03G245900, Glyma.16G086300, Glyma.20G176700, Glyma.10G093900, Glyma.01G078400, Glyma.01G245000, Glyma.11G066900, Glyma.05G143000, Glyma.03G190400, Glyma.07G173200,
Glyma.04G030700, Glyma.03G186500, Glyma.04G223400, Glyma.13G227500, Glyma.09G097700, Glyma.16G214400, Glyma.05G148900, Glyma.02G203300, Glyma.03G048000, Glyma.04G202000, Glyma.06G196300, Glyma.16G066200, Glyma.12G139700, Glyma.12G207000, Glyma.16G139600, Glyma.15G075700, Glyma.02G215500, Glyma.06G054200, Glyma.06G309300, Glyma.02G001900, Glyma.11G188100, Glyma.05G021300, Glyma.13G083400, Glyma.20G084300, Glyma.20G188500,
Glyma.12G060400, Glyma.15G005900, Glyma.06G234200, Glyma.19G015500, Glyma.15G043000, Glyma.03G011300, Glyma.02G115400, Glyma.04G174500, Glyma.20G125600, Glyma.17G059800, Glyma.01G228300, Glyma.10G143900, Glyma.04G008100, Glyma.10G041500, Glyma.18G220100, Glyma.15G189000, Glyma.06G122900, Glyma.19G094200, Glyma.13G311900, Glyma.07G128400, Glyma.03G249500, Glyma.04G210700, Glyma.13G239200, Glyma.01G094600, Glyma.06G042400,
Glyma.20G097300, Glyma.04G025600, Glyma.04G231300, Glyma.17G215800, Glyma.17G164800, Glyma.06G165800, Glyma.19G100500, Glyma.06G023400, Glyma.12G128600, Glyma.07G029200, Glyma.20G019500, Glyma.02G001600, Glyma.02G066100, Glyma.16G075600, Glyma.13G325200, Glyma.07G195000, Glyma.06G291500, Glyma.11G225100, Glyma.10G002100, Glyma.09G041000, Glyma.19G193200, Glyma.02G074600, Glyma.04G157100, Glyma.09G137800, Glyma.01G098000,
Glyma.09G137100, Glyma.06G052100, Glyma.03G175300, Glyma.16G097100, Glyma.20G014500, Glyma.06G116800, Glyma.03G252800, Glyma.17G262300, Glyma.05G016400, Glyma.11G211300, Glyma.12G074300, Glyma.03G015500, Glyma.14G222100, Glyma.08G264400, Glyma.19G228000, Glyma.09G067000, Glyma.12G043300, Glyma.18G202100, Glyma.06G040800, Glyma.U039600, Glyma.20G020600, Glyma.02G206100, Glyma.06G283600, Glyma.19G141500, Glyma.12G064000,
Glyma.02G248600, Glyma.06G040600, Glyma.06G164900, Glyma.19G043600, Glyma.16G210700, Glyma.09G130100, Glyma.07G170700, Glyma.19G125900, Glyma.04G038300, Glyma.13G312800, Glyma.16G073100, Glyma.04G034400, Glyma.13G020300, Glyma.20G189400, Glyma.05G159500, Glyma.09G286200, Glyma.04G087300, Glyma.07G237600, Glyma.07G226100, Glyma.09G034400, Glyma.13G011200, Glyma.06G055600, Glyma.13G094400, Glyma.03G139800, Glyma.08G034000,
Glyma.09G006600, Glyma.06G150900, Glyma.20G198000, Glyma.03G015900, Glyma.13G367400, Glyma.04G095900, Glyma.11G012200, Glyma.17G261500, Glyma.10G109000, Glyma.02G050800, Glyma.08G176400, Glyma.19G133800, Glyma.16G173500, Glyma.14G106900, Glyma.05G016700, Glyma.01G179200, Glyma.02G129000, Glyma.07G011100, Glyma.04G213900, Glyma.19G158800, Glyma.02G056800, Glyma.13G126500, Glyma.15G208000, Glyma.20G097200, Glyma.12G087800,
Glyma.02G214700, Glyma.15G001100, Glyma.17G133400, Glyma.01G093900, Glyma.06G007900, Glyma.06G324200, Glyma.02G196900, Glyma.09G108600, Glyma.03G011800, Glyma.04G196900, Glyma.19G071500, Glyma.03G135700, Glyma.02G132400, Glyma.17G090900, Glyma.08G117700
